Organism: Candidatus Thiodictyon syntrophicum Cad16T, genome GCF_002813775.1 (Gammaproteobacteria); 1 of 12 orthologous groups of one pathway present.

- TadD, Flp/Tad pilus assembly pilotin TadD, contains TPR repeats (COG5010): THSYN_RS03680 (WP_216644672.1, 661 aa), THSYN_RS07300 (WP_100918553.1, 193 aa), THSYN_RS16030 (WP_100920024.1, 526 aa), THSYN_RS23755 (WP_100921321.1, 1235 aa), THSYN_RS24230 (WP_157817902.1, 576 aa)
Not found in this genome: CpaA (COG4960), CpaB (COG3745), CpaC (COG4964), CpaE (COG4963), CpaF (COG4962), Flp (COG3847), RcpB (COG6008), TadB (COG4965), TadC (COG2064), TadE (COG4961), TadF (COG6007)

Pathway or system: Flp/Tad pili.
